AGORA2 Lactobacillus johnsonii ERR2221124: Pyrimidine synthesis
Organism: Lactobacillus johnsonii ERR2221124
23 reactions and 16 genes.
Reactions are grouped by the subsystem they have in other AGORA2 strains.

reaction | equation | compartment | EC | gene rule | PMID
Carbamoyl-Phosphate Synthase (Glutamine-Hydrolysing) | 2 ATP + L-glutamine + Water + Bicarbonate => 2 ADP + Carbamoyl phosphate + L-glutamate + 2 proton + hydrogenphosphate | cytoplasm | 6.3.5.5 | (ERR2221124.contigs.RAST.CDS.1680 or ERR2221124.contigs.RAST.CDS.1778) and (ERR2221124.contigs.RAST.CDS.1777 or ERR2221124.contigs.RAST.CDS.1679) | -
aspartate carbamoyltransferase | L-aspartate + Carbamoyl phosphate => N-Carbamoyl-L-aspartate + proton + hydrogenphosphate | cytoplasm | 2.1.3.2 | ERR2221124.contigs.RAST.CDS.1677 | -
Dihydroorotase | (S)-dihydroorotate + Water <=> N-Carbamoyl-L-aspartate + proton | cytoplasm | 3.5.2.3 | ERR2221124.contigs.RAST.CDS.1678 | -
CTP Synthase (Glutamine) | ATP + L-glutamine + Water + UTP => ADP + CTP + L-glutamate + 2 proton + hydrogenphosphate | cytoplasm | 6.3.4.2 | ERR2221124.contigs.RAST.CDS.1275 | -
dihydoorotic acid dehydrogenase (quinone8) | (S)-dihydroorotate + Ubiquinone-8 => Orotate + Ubiquinol-8 | cytoplasm | 1.3.5.2 | unknown gene and ERR2221124.contigs.RAST.CDS.1675 | -
Orotidine-5-phosphate pyrophosphate phosphoribosyltransferase | Orotate + 5-Phospho-alpha-D-ribose 1-diphosphate => Orotidine 5-phosphate + Diphosphate | cytoplasm | 2.4.2.10 | ERR2221124.contigs.RAST.CDS.1673 | -
Orotidine-5-Phosphate Decarboxylase | proton + Orotidine 5-phosphate => Carbon dioxide + UMP | cytoplasm | 4.1.1.23 | ERR2221124.contigs.RAST.CDS.1674 | -
dihydroorotic acid (menaquinone-8) | (S)-dihydroorotate + Menaquinone 8 => Menaquinol 8 + Orotate | cytoplasm | 1.3.5.2 | unknown gene and ERR2221124.contigs.RAST.CDS.1675 | -
Uridine Kinase (ATP:Uridine) | ATP + Uridine => ADP + proton + UMP | cytoplasm | 2.7.1.213, 2.7.1.48 | ERR2221124.contigs.RAST.CDS.1518 | -
cytidine kinase (dCTP:Cytidine) | Cytidine + dCTP => CMP + dCDP + proton | cytoplasm | 2.7.1.48 | ERR2221124.contigs.RAST.CDS.1518 | -
cytidine kinase (dUTP:Cytidine) | Cytidine + dUTP => CMP + dUDP + proton | cytoplasm | 2.7.1.48 | ERR2221124.contigs.RAST.CDS.1518 | -
cytidine kinase (dATP:Cytidine) | Cytidine + dATP => CMP + dADP + proton | cytoplasm | 2.7.1.48 | ERR2221124.contigs.RAST.CDS.1518 | -
cytidine kinase (dGTP:Cytidine) | Cytidine + dGTP => CMP + dGDP + proton | cytoplasm | 2.7.1.48 | ERR2221124.contigs.RAST.CDS.1518 | -
cytidine kinase (dTTP:Cytidine) | Cytidine + dTTP => CMP + dTDP + proton | cytoplasm | 2.7.1.48 | ERR2221124.contigs.RAST.CDS.1518 | -
uridine kinase (GTP:Uridine) | GTP + Uridine => GDP + proton + UMP | cytoplasm | 2.7.1.48 | ERR2221124.contigs.RAST.CDS.1518 | -
uridine kinase (ITP:Uridine) | ITP(3-) + Uridine => proton + IDP(3-) + UMP | cytoplasm | 2.7.1.48 | ERR2221124.contigs.RAST.CDS.1518 | -
uridine kinase (UTP:Uridine) | Uridine + UTP => proton + UDP + UMP | cytoplasm | 2.7.1.48 | ERR2221124.contigs.RAST.CDS.1518 | -
uridine kinase (dCTP:Uridine) | dCTP + Uridine => dCDP + proton + UMP | cytoplasm | 2.7.1.48 | ERR2221124.contigs.RAST.CDS.1518 | -
uridine kinase (dUTP:Uridine) | dUTP + Uridine => dUDP + proton + UMP | cytoplasm | 2.7.1.48 | ERR2221124.contigs.RAST.CDS.1518 | -
uridine kinase (dATP:Uridine) | dATP + Uridine => dADP + proton + UMP | cytoplasm | 2.7.1.48 | ERR2221124.contigs.RAST.CDS.1518 | -
uridine kinase (dGTP:Uridine) | dGTP + Uridine => dGDP + proton + UMP | cytoplasm | 2.7.1.48 | ERR2221124.contigs.RAST.CDS.1518 | -
uridine kinase (dTTP:Uridine) | dTTP + Uridine => dTDP + proton + UMP | cytoplasm | 2.7.1.48 | ERR2221124.contigs.RAST.CDS.1518 | -
yUMP synthetase | alpha-D-Ribose 5-phosphate + uracil <=> Water + Pseudouridine 5-phosphate | cytoplasm | 4.2.1.70 | (ERR2221124.contigs.RAST.CDS.963 and ERR2221124.contigs.RAST.CDS.1556) or (unknown gene and ERR2221124.contigs.RAST.CDS.1776 and ERR2221124.contigs.RAST.CDS.565 and unknown genes and ERR2221124.contigs.RAST.CDS.192) | -